A KEGG organism pathway
Organism: Aggregatibacter aphrophilus W10433 (Prokaryotes > Bacteria > other Gammaproteobacteria > Aggregatibacter)
The steps and any description are KEGG's general ones. This genome's genes are matched to them by orthology.

Reaction sequence 1
1) 2-Oxoglutarate + Enzyme N6-(lipoyl)lysine => [Dihydrolipoyllysine-residue succinyltransferase] S-succinyldihydrolipoyllysine. 2-Oxoglutarate + Thiamin diphosphate <=> 3-Carboxy-1-hydroxypropyl-ThPP + CO2 (R00621, EC 1.2.4.2). Catalysed by 2-oxoglutarate dehydrogenase E1 component: ADJ80_06740. Then: 3-Carboxy-1-hydroxypropyl-ThPP + Enzyme N6-(lipoyl)lysine <=> [Dihydrolipoyllysine-residue succinyltransferase] S-succinyldihydrolipoyllysine + Thiamin diphosphate (R03316, EC 1.2.4.2). Catalysed by 2-oxoglutarate dehydrogenase E1 component: ADJ80_06740. Alternatively: 2-Oxoglutarate + Enzyme N6-(lipoyl)lysine <=> [Dihydrolipoyllysine-residue succinyltransferase] S-succinyldihydrolipoyllysine + CO2 (R01700, EC 1.2.4.2). Catalysed by 2-oxoglutarate dehydrogenase E1 component: ADJ80_06740.
2) [Dihydrolipoyllysine-residue succinyltransferase] S-succinyldihydrolipoyllysine <=> Succinyl-CoA + Enzyme N6-(dihydrolipoyl)lysine. Succinyl-CoA + Enzyme N6-(dihydrolipoyl)lysine <=> CoA + [Dihydrolipoyllysine-residue succinyltransferase] S-succinyldihydrolipoyllysine (R02570, EC 2.3.1.61). Catalysed by 2-oxoglutarate dehydrogenase E2 component (dihydrolipoamide succinyltransferase): ADJ80_06745.
3) Enzyme N6-(dihydrolipoyl)lysine <=> Enzyme N6-(lipoyl)lysine. Enzyme N6-(dihydrolipoyl)lysine + NAD+ <=> Enzyme N6-(lipoyl)lysine + NADH + H+ (R07618, EC 1.8.1.4). Catalysed by dihydrolipoyl dehydrogenase: ADJ80_07520.
4) Succinyl-CoA <=> Succinate. ATP + Succinate + CoA <=> ADP + Orthophosphate + Succinyl-CoA (R00405, EC 6.2.1.5). Catalysed by succinyl-CoA synthetase alpha subunit: ADJ80_06755; succinyl-CoA synthetase beta subunit: sucC (ADJ80_06750).
5) Succinate <=> Fumarate. Quinone + Succinate <=> Hydroquinone + Fumarate (R02164, EC 1.3.5.1). Catalysed by succinate dehydrogenase flavoprotein subunit: ADJ80_10395; succinate dehydrogenase iron-sulfur subunit: ADJ80_10400; succinate dehydrogenase subunit C: ADJ80_10405; succinate dehydrogenase subunit D: ADJ80_10410.
6) Fumarate <=> (S)-Malate. (S)-Malate <=> Fumarate + H2O (R01082, EC 4.2.1.2). Catalysed by fumarate hydratase, class II: fumC (ADJ80_10090).
7) (S)-Malate <=> Oxaloacetate. (S)-Malate + NAD+ <=> Oxaloacetate + NADH + H+ (R00342, EC 1.1.1.37). Catalysed by malate dehydrogenase: ADJ80_09455.

Reaction sequence 2
1) Pyruvate + Thiamin diphosphate => 2-(alpha-Hydroxyethyl)thiamine diphosphate. Pyruvate + Thiamin diphosphate <=> 2-(alpha-Hydroxyethyl)thiamine diphosphate + CO2 (R00014, EC 1.2.4.1). Catalysed by pyruvate dehydrogenase E1 component: aceE (ADJ80_07510).
2) 2-(alpha-Hydroxyethyl)thiamine diphosphate + Enzyme N6-(lipoyl)lysine <=> [Dihydrolipoyllysine-residue acetyltransferase] S-acetyldihydrolipoyllysine + Thiamin diphosphate (R03270, EC 1.2.4.1). Catalysed by pyruvate dehydrogenase E1 component: aceE.
3) [Dihydrolipoyllysine-residue acetyltransferase] S-acetyldihydrolipoyllysine <=> Acetyl-CoA + Enzyme N6-(dihydrolipoyl)lysine. Acetyl-CoA + Enzyme N6-(dihydrolipoyl)lysine <=> CoA + [Dihydrolipoyllysine-residue acetyltransferase] S-acetyldihydrolipoyllysine (R02569, EC 2.3.1.12). Catalysed by pyruvate dehydrogenase E2 component (dihydrolipoyllysine-residue acetyltransferase): aceF (ADJ80_07515).
- Alternative to steps 1-3: Pyruvate => Acetyl-CoA. Pyruvate + CoA + NAD+ <=> Acetyl-CoA + CO2 + NADH + H+ (R00209, EC 1.2.1.104). Catalysed by pyruvate dehydrogenase E1 component: aceE; dihydrolipoyl dehydrogenase: ADJ80_07520; pyruvate dehydrogenase E2 component (dihydrolipoyllysine-residue acetyltransferase): aceF.
4) Enzyme N6-(dihydrolipoyl)lysine <=> Enzyme N6-(lipoyl)lysine. Reaction R07618 (ADJ80_07520), as in step 3 of reaction sequence 1.

Further reactions
- Oxaloacetate => Phosphoenolpyruvate. ATP + Oxaloacetate <=> ADP + Phosphoenolpyruvate + CO2 (R00341, EC 4.1.1.49). Catalysed by phosphoenolpyruvate carboxykinase (ATP): ADJ80_00740.

Name of this pathway: Citrate cycle (TCA cycle) - Aggregatibacter aphrophilus W10433
KEGG pathway aaz00020
Class: Metabolism > Carbohydrate metabolism

Modules complete in this genome
- Citrate cycle, second carbon oxidation, 2-oxoglutarate => oxaloacetate (M00011)
- Gluconeogenesis, oxaloacetate => fructose-6P (M00003)
- Pyruvate oxidation, pyruvate => acetyl-CoA (M00307)
